AGORA2 Helicobacter pylori 26695 1MET: Citric acid cycle
Organism: Helicobacter pylori 26695 1MET
15 reactions and 10 genes.
Reactions are grouped by the subsystem they have in other AGORA2 strains.

1. aconitase (half-reaction A, Citrate hydro-lyase) (ACONTa), EC 4.2.1.3
   Citrate <=> cis-Aconitate + Water  (cytoplasm)
   Genes: Helicobacter_pylori_26695_1MET__.RAST.CDS.814
   MetaNetX MNXR443

2. aconitase (half-reaction B, Isocitrate hydro-lyase) (ACONTb), EC 4.2.1.3
   cis-Aconitate + Water <=> Isocitrate  (cytoplasm)
   Genes: Helicobacter_pylori_26695_1MET__.RAST.CDS.814
   MetaNetX MNXR30609

3. isocitrate dehydrogenase (NADP) (ICDHyr), EC 1.1.1.42
   Isocitrate + Nicotinamide adenine dinucleotide phosphate <=> 2-Oxoglutarate + Carbon dioxide + Nicotinamide adenine dinucleotide phosphate - reduced  (cytoplasm)

4. 2-oxoglutarate synthase (rev) (OOR2r), EC 1.2.7.3
   Carbon dioxide + Reduced ferredoxin + Succinyl-CoA <=> 2-Oxoglutarate + Coenzyme A + Oxidized ferredoxin + proton  (cytoplasm)
   Genes: Helicobacter_pylori_26695_1MET__.RAST.CDS.623 or Helicobacter_pylori_26695_1MET__.RAST.CDS.625 or Helicobacter_pylori_26695_1MET__.RAST.CDS.624 or Helicobacter_pylori_26695_1MET__.RAST.CDS.622
   MetaNetX MNXR84838

5. Oxaloacetate synthase, reversible (OAASr), EC 2.3.3.1, 2.3.3.3, 4.1.3.7
   Citrate + Coenzyme A + proton <=> Acetyl-CoA + Water + Oxaloacetate  (cytoplasm)
   Genes: Helicobacter_pylori_26695_1MET__.RAST.CDS.25
   MetaNetX MNXR1298

6. (S)-Malate:FAD oxidoreductase (MALFADO), EC 1.1.5.4
   Flavin adenine dinucleotide oxidized + L-malate <=> Flavin adenine dinucleotide reduced + Oxaloacetate  (cytoplasm)
   Genes: Helicobacter_pylori_26695_1MET__.RAST.CDS.90
   MetaNetX MNXR82305

7. succinate dehyrdogenase (SUCD4), EC 1.3.99.1
   Flavin adenine dinucleotide reduced + Ubiquinone-8 <=> Flavin adenine dinucleotide oxidized + Ubiquinol-8  (cytoplasm)
   Genes: Helicobacter_pylori_26695_1MET__.RAST.CDS.202 and Helicobacter_pylori_26695_1MET__.RAST.CDS.201
   MetaNetX MNXR84240

8. fumarate reductase (FRD2), EC 1.3.99.1
   Fumarate + Menaquinol 8 => Menaquinone 8 + Succinate  (cytoplasm)
   Genes: Helicobacter_pylori_26695_1MET__.RAST.CDS.202 or (Helicobacter_pylori_26695_1MET__.RAST.CDS.202 and Helicobacter_pylori_26695_1MET__.RAST.CDS.201)
   MetaNetX MNXR26704

9. Malate dehydrogenase (menaquinone 8 as acceptor) (MDH3), EC 1.1.5.4
   L-malate + Menaquinone 8 => Menaquinol 8 + Oxaloacetate  (cytoplasm)
   Genes: Helicobacter_pylori_26695_1MET__.RAST.CDS.90
   MetaNetX MNXR26688

10. succinate dehydrogenase (SUCD1), EC 1.3.5.2
   Flavin adenine dinucleotide oxidized + Succinate <=> Flavin adenine dinucleotide reduced + Fumarate  (cytoplasm)
   Genes: Helicobacter_pylori_26695_1MET__.RAST.CDS.202 and Helicobacter_pylori_26695_1MET__.RAST.CDS.201 and unknown gene
   MetaNetX MNXR82874

11. fumarate reductase (FRD3), EC 1.3.99.1
   2-Demethylmenaquinol 8 + Fumarate => 2-Demethylmenaquinone 8 + Succinate  (cytoplasm)
   Genes: Helicobacter_pylori_26695_1MET__.RAST.CDS.202 or (Helicobacter_pylori_26695_1MET__.RAST.CDS.202 and Helicobacter_pylori_26695_1MET__.RAST.CDS.201)
   MetaNetX MNXR69006

12. succinate dehydrogenase (irreversible) (SUCDi), EC 1.3.5.2
   Ubiquinone-8 + Succinate => Fumarate + Ubiquinol-8  (cytoplasm)
   Genes: Helicobacter_pylori_26695_1MET__.RAST.CDS.202 or (Helicobacter_pylori_26695_1MET__.RAST.CDS.202 and Helicobacter_pylori_26695_1MET__.RAST.CDS.201)
   MetaNetX MNXR69008

13. fumarate reductase (FRD7), EC 1.3.99.1
   Fumarate + Ubiquinol-8 => Ubiquinone-8 + Succinate  (cytoplasm)

14. Fumarase (FUM), EC 4.2.1.2
   Fumarate + Water <=> L-malate  (cytoplasm)
   Genes: Helicobacter_pylori_26695_1MET__.RAST.CDS.1386
   Rhea 12463; KEGG R01082; MetaNetX MNXR99705

15. Malate dehydrogenase (ubiquinone 8 as acceptor) (MDH2), EC 1.1.5.4
   L-malate + Ubiquinone-8 => Oxaloacetate + Ubiquinol-8  (cytoplasm)
   Genes: Helicobacter_pylori_26695_1MET__.RAST.CDS.90
   MetaNetX MNXR69427